melatonin degradation I in Pelvetia canaliculata
Subsystem of phaeogem Pelvetia canaliculata, a genome-scale metabolic model of Pelvetia canaliculata. It holds 3 reactions and 10 genes.

reaction | equation | compartment | EC | gene rule | PMID
melatonin 6-hydroxylase | melatonin + a reduced [NADPH-hemoprotein reductase] + dioxygen => 6-hydroxymelatonin + an oxidized [NADPH-hemoprotein reductase] + H2O | cytosol | - | P_canaliculata_contig18352_9275_1 | -
melatonin O-demethylase | melatonin + a reduced [NADPH-hemoprotein reductase] + dioxygen => N-acetyl-serotonin + an oxidized [NADPH-hemoprotein reductase] + formaldehyde + H2O | cytosol | - | P_canaliculata_contig18352_9275_1 | -
N-acetylserotonin UDP-glucuronosyltransferase | UDP-α-D-glucuronate + N-acetyl-serotonin => N-acetyl-serotonin glucuronide + UDP + H+ | cytosol | - | (P_canaliculata_contig8034_21765_1) or (P_canaliculata_contig41383_16056_1) or (P_canaliculata_contig2152_10649_1) or (P_canaliculata_contig20630_10292_1) or (P_canaliculata_contig17919_9086_1) or (P_canaliculata_contig45713_16929_1) or (P_canaliculata_contig7299_20847_1) or (P_canaliculata_contig1628_7718_1) or (P_canaliculata_contig830_22083_1) | -